EMBL GEMs Nesterenkonia jeotgali CD08 7: Pyruvate metabolism
Organism: Nesterenkonia jeotgali CD08 7
6 reactions and 6 genes.
The model file names no subsystems; reactions are grouped by the subsystem or pathway that their identifiers have in BiGG, VMH, KEGG or MetaCyc, so a group may be only a fragment of its pathway.

reaction | equation | compartment | EC | gene rule | PMID
ACS: Acetyl-CoA synthetase | Acetate + ATP + CoA → Acetyl-CoA + AMP + Diphosphate | cytosol | 6.2.1.1 | WP_058889117.1 or WP_058889622.1 | -
ALR3: Aldose reductase (acetol) | Acetol + H+ + NADPH → (S)-Propane-1,2-diol + NADP+ | cytosol | - | - | -
DMALRED: (S)-Malate:(acceptor) oxidoreductase | FAD + L-Malate → FADH2 + Oxaloacetate | cytosol | 1.1.5.4 | WP_083504899.1 | -
PYRDC: Pyruvate decarboxylase | H+ + Pyruvate → Acetaldehyde + CO2 | cytosol | 4.1.1.1 | WP_058888567.1 | -
ALCD2ir: Alcohol dehydrogenase  reverse rxn  acetaldehyde   ethanol | Acetaldehyde + H+ + NADH → Ethanol + NAD+ | cytosol | 1.1.1.71 | WP_058887406.1 or WP_083504954.1 | -
ALCD2x: Alcohol dehydrogenase (ethanol) | Ethanol + NAD+ ⇌ Acetaldehyde + H+ + NADH | cytosol | 1.1.1.71 | WP_058887406.1 or WP_083504954.1 | -

Genes: WP_058889117.1, WP_058889622.1, WP_058887406.1, WP_083504954.1, WP_083504899.1, WP_058888567.1